Succinyl-CoA degradation in Elsinoe ampelina

Class: Ketone metabolism. Proteins placed by automatic annotation (unreviewed entries).

Sub-pathway: acetoacetyl-CoA from succinyl-CoA
Step 1 of 1: 3-oxoacid CoA-transferase (EC 2.8.3.5). Genes: BDZ85DRAFT_244835 (A0A6A6FZJ1)
  a 3-oxo acid + succinyl-CoA = a 3-oxoacyl-CoA + succinate [RHEA:24564]
